Multi-process regulation > RAM (Regulation of Ace2 and Morphogenesis) signalling > protein kinase component (SIK1)
Vaccinium macrocarpon, MapMan bin assignment (PLAZA 5.0)

Identifier: 27.12.3
Parent bin: Multi-process regulation > RAM (Regulation of Ace2 and Morphogenesis) signalling

Genes assigned to this bin (2):
- vmacro10434
- vmacro20926
